A KEGG organism pathway
Organism: Paenibacillus ihbetae (Prokaryotes > Bacteria > Bacilli > Paenibacillus)
Derived from the reference map by orthology, which does not show that the pathway is active here.
Only part of this genome's gene assignments is listed here.

Reaction sequence 1
(1) L-Aspartate => Iminoaspartate. L-Aspartate + Oxygen <=> Iminoaspartate + Hydrogen peroxide (R00481, EC 1.4.3.16). Catalysed by L-aspartate oxidase: BBD41_13940.
(2) Iminoaspartate => Quinolinate. Quinolinate + 2 H2O + Orthophosphate <=> Iminoaspartate + Glycerone phosphate (R04292, EC 2.5.1.72). Catalysed by quinolinate synthase: BBD41_13945.
(3) Quinolinate => Nicotinate D-ribonucleotide. Nicotinate D-ribonucleotide + Diphosphate + CO2 <=> Quinolinate + 5-Phospho-alpha-D-ribose 1-diphosphate (R03348, EC 2.4.2.19). Catalysed by nicotinate-nucleotide pyrophosphorylase (carboxylating): BBD41_13935.
(4) Nicotinate D-ribonucleotide <=> Deamino-NAD+. ATP + Nicotinate D-ribonucleotide <=> Diphosphate + Deamino-NAD+ (R03005, EC 2.7.7.18). Catalysed by nicotinate-nucleotide adenylyltransferase: BBD41_06340.
(5) Deamino-NAD+ => NAD+. ATP + Deamino-NAD+ + Ammonia <=> AMP + Diphosphate + NAD+ (R00189, EC 6.3.1.5). Catalysed by NAD+ synthase: BBD41_10640.

Further reactions
  Succinate semialdehyde => Succinate. Succinate semialdehyde + NAD+ + H2O <=> Succinate + NADH + H+ (R00713, EC 1.2.1.16). Catalysed by succinate-semialdehyde dehydrogenase / glutarate-semialdehyde dehydrogenase: gabD (BBD41_24020).
  Succinate semialdehyde => Succinate. Succinate semialdehyde + NADP+ + H2O <=> Succinate + NADPH + H+ (R00714, EC 1.2.1.16, 1.2.1.79). Catalysed by succinate-semialdehyde dehydrogenase / glutarate-semialdehyde dehydrogenase: gabD.
  Nicotinate D-ribonucleotide <=> Nicotinate. Nicotinate D-ribonucleotide + Diphosphate + ADP + Orthophosphate <=> Nicotinate + 5-Phospho-alpha-D-ribose 1-diphosphate + ATP + H2O + H+ (R01724, EC 6.3.4.21). Catalysed by nicotinate phosphoribosyltransferase: BBD41_25025.
  Nicotinate D-ribonucleotide => Nicotinate D-ribonucleoside. Nicotinate D-ribonucleotide + H2O <=> Nicotinate D-ribonucleoside + Orthophosphate (R03346, EC 3.1.3.5). Catalysed by 5'-nucleotidase: BBD41_20835; 5'-nucleotidase / UDP-sugar diphosphatase: BBD41_29180.
  Nicotinate D-ribonucleoside <=> Nicotinate. Nicotinate D-ribonucleoside + Orthophosphate <=> Nicotinate + alpha-D-Ribose 1-phosphate + H+ (R02295, EC 2.4.2.1). Catalysed by purine-nucleoside phosphorylase: BBD41_04395; purine-nucleoside phosphorylase: BBD41_17890.
  Nicotinamide D-ribonucleotide <=> NAD+. ATP + Nicotinamide D-ribonucleotide <=> Diphosphate + NAD+ (R00137, EC 2.7.7.18). Catalysed by nicotinate-nucleotide adenylyltransferase: BBD41_06340.
  NAD+ => NADP+. ATP + NAD+ <=> ADP + NADP+ (R00104, EC 2.7.1.23). Catalysed by NAD+ kinase: BBD41_18690.
  NAD+ => Nicotinamide. NAD+ + Histone N6-acetyl-L-lysine + H2O <=> Nicotinamide + Histone-L-lysine + O-Acetyl-ADP-ribose + H+ (R10633, EC 2.3.1.286). Catalysed by NAD-dependent protein deacetylase/lipoamidase: BBD41_06780.
  NAD+ => Nicotinamide. NAD+ + Protein N6-acetyl-L-lysine + H2O <=> Nicotinamide + Protein lysine + O-Acetyl-ADP-ribose + H+ (R10634, EC 2.3.1.286). Catalysed by NAD-dependent protein deacetylase/lipoamidase: BBD41_06780.
  Nicotinamide D-ribonucleotide => Nicotinamide-beta-riboside. Nicotinamide D-ribonucleotide + H2O <=> Nicotinamide-beta-riboside + Orthophosphate (R02323, EC 3.1.3.5). Catalysed by 5'-nucleotidase: BBD41_20835; 5'-nucleotidase / UDP-sugar diphosphatase: BBD41_29180.
  Nicotinamide-beta-riboside <=> Nicotinamide. Nicotinamide-beta-riboside + Orthophosphate <=> Nicotinamide + alpha-D-Ribose 1-phosphate (R02294, EC 2.4.2.1). Catalysed by purine-nucleoside phosphorylase: BBD41_04395; purine-nucleoside phosphorylase: BBD41_17890.

This pathway is Nicotinate and nicotinamide metabolism - Paenibacillus ihbetae.
KEGG pathway pib00760
Class: Metabolism > Metabolism of cofactors and vitamins

Modules complete in this genome
  NAD biosynthesis, aspartate => quinolinate => NAD (M00115)
